Tetrahydrofolate biosynthesis in Marinomonas arctica

Class: Cofactor biosynthesis. Proteins placed by automatic annotation (unreviewed entries).

Sub-pathway: 2-amino-4-hydroxy-6-hydroxymethyl-7,8-dihydropteridine diphosphate from 7,8-dihydroneopterin triphosphate
Step 3 of 4: dihydroneopterin aldolase (EC 4.1.2.25); 7,8-dihydroneopterin epimerase (EC 5.1.99.8). Genes: folB (IBG28_15850, A0A7H1J3T4)
  7,8-dihydroneopterin = 6-hydroxymethyl-7,8-dihydropterin + glycolaldehyde [RHEA:10540]
  7,8-dihydroneopterin = 7,8-dihydromonapterin [RHEA:45328]

Sub-pathway: 7,8-dihydrofolate from 2-amino-4-hydroxy-6-hydroxymethyl-7,8-dihydropteridine diphosphate and 4-aminobenzoate
Step 1 of 2: dihydropteroate synthase (EC 2.5.1.15). Genes: folP (IBG28_15980, A0A7H1J3V8)
  (7,8-dihydropterin-6-yl)methyl diphosphate + 4-aminobenzoate = 7,8-dihydropteroate + diphosphate [RHEA:19949]
Step 2 of 2: tetrahydrofolate synthase (EC 6.3.2.17); dihydrofolate synthase (EC 6.3.2.12). Genes: folC (IBG28_09550, A0A7H1JBE8)
  (6S)-5,6,7,8-tetrahydrofolyl-(gamma-L-Glu)(n) + L-glutamate + ATP = (6S)-5,6,7,8-tetrahydrofolyl-(gamma-L-Glu)(n+1) + ADP + phosphate + H(+) [RHEA:10580]
  7,8-dihydropteroate + L-glutamate + ATP = 7,8-dihydrofolate + ADP + phosphate + H(+) [RHEA:23584]
  10-formyltetrahydrofolyl-(gamma-L-Glu)(n) + L-glutamate + ATP = 10-formyltetrahydrofolyl-(gamma-L-Glu)(n+1) + ADP + phosphate + H(+) [RHEA:51904]
  (6R)-5,10-methylenetetrahydrofolyl-(gamma-L-Glu)(n) + L-glutamate + ATP = (6R)-5,10-methylenetetrahydrofolyl-(gamma-L-Glu)(n+1) + ADP + phosphate + H(+) [RHEA:51912]

Sub-pathway: 5,6,7,8-tetrahydrofolate from 7,8-dihydrofolate
Step 1 of 1: dihydrofolate reductase (EC 1.5.1.3). Genes: folA (IBG28_17485, A0A7H1J4M1)
  (6S)-5,6,7,8-tetrahydrofolate + NADP(+) = 7,8-dihydrofolate + NADPH + H(+) [RHEA:15009]

Not placed at a step:
Other members. Genes: folK (IBG28_18120, A0A7H1J4Y3)
